Nucleotide excision repair - Marinitoga piezophila
KEGG pathway mpz03420
Organism: Marinitoga piezophila (Prokaryotes > Bacteria > Thermotogota > Marinitoga)
Projected from a reference pathway through KEGG orthologs, so not all of it need apply to this organism.
Class: Genetic Information Processing > Replication and repair

Genes:
* Marpi_0731: transcription-repair coupling factor Mfd [K03723; EC 5.6.2.4]
* Marpi_0147: excinuclease ABC, A subunit [K03701]
* Marpi_0644: excinuclease ABC, B subunit [K03702]
* Marpi_1994: excinuclease ABC, C subunit [K03703]
* Marpi_1673: DNA/RNA helicase, superfamily I [K03657; EC 5.6.2.4]
* Marpi_0094: DNA polymerase I [K02335; EC 2.7.7.7]
* Marpi_0231: DNA ligase, NAD-dependent [K01972; EC 6.5.1.2]
